Cysteine and methionine metabolism in unclassified Clostridium (metagenomic species pangenome msp_1601)
Subsystem of Gut microbiome atlas model msp_1601, a genome-scale metabolic model of unclassified Clostridium (metagenomic species pangenome msp_1601). It holds 19 reactions.
The model file names no subsystems; reactions are grouped by the subsystem or pathway that their identifiers have in BiGG, VMH, KEGG or MetaCyc, so a group may be only a fragment of its pathway.

reaction | equation | compartment | EC | gene rule | PMID
S-Adenosyl-L-homocysteine homocysteinylribohydrolase | H2O + S-Adenosyl-homocysteine ⇌ Adenine + S-Ribosylhomocysteine | cytosol | 3.2.2.9 | - | -
Methylthioadenosine methylthioribohydrolase | H2O + 5-Methylthioadenosine ⇌ Adenine + 5-Methylthio-D-ribose | cytosol | 3.2.2.16, 3.2.2.9 | - | -
serine O-acetyltransferase | Acetyl-CoA + L-Serine → CoA + O-Acetyl-L-serine | cytosol | 2.3.1.30 | - | -
O3-Acetyl-L-serine acetate-lyase (adding hydrogen sulfide) | H2S + O-Acetyl-L-serine → Acetate + H+ + L-Cysteine | cytosol | 2.5.1.47, 2.5.1.65, 4.2.99.8 | - | -
O-Acetyl-L-homoserine succinate-lyase (adding cysteine) | L-Cysteine + O-Acetyl-L-homoserine ⇌ Acetate + Cystathionine | cytosol | 2.5.1.49, 4.2.99.9 | - | -
L-Cysteine:oxygen oxidoreductase | O2 + L-Cysteine → H+ + 3-Sulfinoalanine | cytosol | 1.13.11.20 | - | -
L-Cysteine:2-oxoglutarate aminotransferase | 2-Oxoglutarate + L-Cysteine ⇌ L-Glutamate + Mercaptopyruvate | cytosol | 2.6.1.3, 2.6.1.1 | - | -
L-Cysteate:2-oxoglutarate aminotransferase | 2-Oxoglutarate + L-Cysteate ⇌ L-Glutamate + 3-Sulfopyruvate | cytosol | 2.6.1.1 | - | -
3-Sulfino-L-alanine:2-oxoglutarate aminotransferase | L-Glutamate + 3-Sulfinopyruvate → 2-Oxoglutarate + 3-Sulfinoalanine | cytosol | 2.6.1.1 | - | -
L-Serine hydro-lyase (deaminating) | L-Serine ⇌ H2O + Dehydroalanine | cytosol | 4.3.1.17 | - | -
Acetyl-CoA:L-homoserine O-acetyltransferase | Acetyl-CoA + L-Homoserine → CoA + O-Acetyl-L-homoserine | cytosol | 2.3.1.31 | - | -
O-Acetyl-L-homoserine acetate-lyase (adding methanethiol) | H2S + O-Acetyl-L-homoserine → Acetate + H+ + Homocysteine | cytosol | 2.5.1.49, 4.2.99.8, 4.2.99.10 | - | -
5-Methyltetrahydrofolate:L-homocysteine S-methyltransferase | 5-Methyltetrahydrofolate + Homocysteine → L-Methionine + Tetrahydrofolate | cytosol | 2.1.1.13, 2.1.1.14 | - | -
ATP:L-methione S-adenosyltransferase | H2O + ATP + L-Methionine ⇌ Phosphate + PPi + S-Adenosyl-L-methionine | cytosol | 2.5.1.6 | - | -
O-Acetyl-L-homoserine acetate-lyase (adding methanethiol) | H2S2O3 + O-Acetyl-L-homoserine + trdrd → Acetate + Sulfite + Homocysteine + trdox | cytosol | 2.5.1.49 | - | -
Succinyl-CoA:L-homoserine O-succinyltransferase | Succinyl-CoA + L-Homoserine → CoA + O-Succinyl-L-homoserine | cytosol | 2.3.1.46 | - | -
S-Adenosylmethioninamine:putrescine 3-aminopropyltransferase | Putrescine + S-Adenosylmethioninamine → H+ + 5-Methylthioadenosine + Spermidine | cytosol | 2.5.1.16 | - | -
S-Adenosylmethioninamine:putrescine 3-aminopropyltransferase | Spermidine + S-Adenosylmethioninamine → H+ + 5-Methylthioadenosine + Spermine | cytosol | 2.5.1.16, 2.5.1.22 | - | -
L-cysteate bisulfite-lyase (deaminating) | H2O + L-Cysteate → NH3 + Pyruvate + Sulfite | cytosol | 4.4.1.25 | - | -